Organism: Cryobacterium psychrophilum. Proteins placed by automatic annotation (unreviewed entries).

Member: purine-nucleoside phosphorylase (EC 2.4.2.1). Genes: E3T53_12505 (A0A4Y8KM62)
  a purine 2'-deoxy-D-ribonucleoside + phosphate = a purine nucleobase + 2-deoxy-alpha-D-ribose 1-phosphate [RHEA:36431]

Pathway: purine nucleoside salvage (purine metabolism) in Cryobacterium psychrophilum.
